# Scly
Organism: Rattus norvegicus (translated from human by orthology)
Evidence: text mining, prediction, high-throughput screens or automatic expansion of pathway diagrams; not curated as such by hand
Identifier: Q68FT9
Protein name: Selenocysteine lyase

Text-mined or predicted regulation:
Transcription factors without a cited paper, each regulates transcription of Scly: A0A8I5ZMQ8, Ep300, Jund [ENCODE-distal]; A6KIC0, Arid2, Srebf1, Tgif2 [ReMap, DoRothEA confidence D]; E2f4, Egr1, Ets1, Hnf4a, Mitf, Tfap2c [PAZAR, DoRothEA confidence D]; Fos [ENCODE-distal, PAZAR, DoRothEA confidence D]; Foxa1 [JASPAR, PAZAR, DoRothEA confidence C]